Lipoprotein biosynthesis (diacylglyceryl transfer) in Streptomyces diastatochromogenes

Class: Protein modification. Proteins placed by automatic annotation (unreviewed entries).

Member: phosphatidylglycerol--prolipoprotein diacylglyceryl transferase (EC 2.5.1.145). Genes: lgt (BEK98_31420, A0A233S6C7)
  L-cysteinyl-[prolipoprotein] + a 1,2-diacyl-sn-glycero-3-phospho-(1'-sn-glycerol) = an S-1,2-diacyl-sn-glyceryl-L-cysteinyl-[prolipoprotein] + sn-glycerol 1-phosphate + H(+) [RHEA:56712]
